DNA replication in Xylella fastidiosa 9a5c

Class: Genetic information processing. Proteins placed by automatic annotation (unreviewed entries).

Member: ribonucleoside-diphosphate reductase (EC 1.17.4.1). Genes: XF_1197 (Q9PE31), XF_1196 (Q9PE32)
  a 2'-deoxyribonucleoside 5'-diphosphate + [thioredoxin]-disulfide + H2O = a ribonucleoside 5'-diphosphate + [thioredoxin]-dithiol [RHEA:23252]
